Pathway: Protein export - Xylella taiwanensis
KEGG pathway xtw03060
Organism: Xylella taiwanensis (Prokaryotes > Bacteria > other Gammaproteobacteria > Xylella)
Derived from the reference map by orthology, which does not show that the pathway is active here.
Class: Genetic Information Processing > Folding, sorting and degradation

Genes:
  AB672_10420: preprotein translocase subunit SecE [K03073]
  AB672_01450: preprotein translocase subunit SecG [K03075]
  secD (AB672_01030): preprotein translocase subunit SecD [K03072]
  AB672_01035: preprotein translocase subunit SecF [K03074]
  AB672_01025: preprotein translocase subunit YajC [K03210]
  AB672_11820: insertase [K03217]
  secA (AB672_11445): preprotein translocase subunit SecA [K03070; EC 7.4.2.8]
  AB672_05835: preprotein translocase subunit SecB [K03071]
  AB672_00315: signal recognition particle [K03106; EC 3.6.5.4]
  AB672_06150: cell division protein FtsY [K03110]
  AB672_09035: preprotein translocase subunit TatA [K03116]
  AB672_09040: preprotein translocase subunit TatB [K03117]
  AB672_09045: preprotein translocase subunit TatC [K03118]
  AB672_07400: signal peptidase [K03100; EC 3.4.21.89]
  AB672_04400: peptidase A8 [K03101; EC 3.4.23.36]
